# Cytoskeleton organisation > microfilament network > myosin microfilament-based motor protein activities > myosin receptor (MyoB)

Organism: Actinidia chinensis
Source: MapMan bin assignment (PLAZA 5.0)

Genes assigned to this bin (10):
Actinidia04944, Actinidia06496, Actinidia12375, Actinidia16110, Actinidia17212, Actinidia17464, Actinidia32810, Actinidia33381, Actinidia36645, Actinidia37680

Identifier: 20.2.4.3
Parent bin: Cytoskeleton organisation > microfilament network > myosin microfilament-based motor protein activities
